Coenzyme A biosynthesis in Halapricum desulfuricans

Class: Cofactor biosynthesis. Proteins placed by automatic annotation (unreviewed entries).

Sub-pathway: CoA from (R)-pantothenate
Step 3 of 5: phosphopantothenoylcysteine decarboxylase (EC 4.1.1.36); phosphopantothenate--cysteine ligase (CTP) (EC 6.3.2.5). Genes: dfp (HSR122_2074, A0A897NAQ4), dfp (HSEST_1400, A0A897NRR5)
  N-[(R)-4-phosphopantothenoyl]-L-cysteine + H(+) = (R)-4'-phosphopantetheine + CO2 [RHEA:16793]
  (R)-4'-phosphopantothenate + L-cysteine + CTP = N-[(R)-4-phosphopantothenoyl]-L-cysteine + CMP + diphosphate + H(+) [RHEA:19397]
Step 4 of 5: pantetheine-phosphate adenylyltransferase (EC 2.7.7.3). Genes: cAB4 (HSR122_0670, A0A897NCF3), cAB4 (HSEST_0100, A0A897NLN9)
  (R)-4'-phosphopantetheine + ATP + H(+) = 3'-dephospho-CoA + diphosphate [RHEA:19801]

Not placed at a step:
Member: 3-methyl-2-oxobutanoate hydroxymethyltransferase (EC 2.1.2.11). Genes: panB (HSR122_2158, A0A897N9W3), panB (HSEST_1810, A0A897NLG6)
  (6R)-5,10-methylene-5,6,7,8-tetrahydrofolate + 3-methyl-2-oxobutanoate + H2O = 2-dehydropantoate + (6S)-5,6,7,8-tetrahydrofolate [RHEA:11824]
Member: 2-dehydropantoate 2-reductase (EC 1.1.1.169). Genes: apbA (HSR122_1168, A0A897N784)
  (R)-pantoate + NADP(+) = 2-dehydropantoate + NADPH + H(+) [RHEA:16233]
  (R)-pantoate + NAD(+) = 2-dehydropantoate + NADH + H(+) [RHEA:61292]
Member: aspartate 1-decarboxylase (EC 4.1.1.11). Genes: mfnA (HSR122_0241, A0A897N8T2), mfnA (HSEST_2610, A0A897NNM6)
  L-aspartate + H(+) = beta-alanine + CO2 [RHEA:19497]
Member: 4-phosphopantoate--beta-alanine ligase (EC 6.3.2.36). Genes: HSR122_0803 (A0A897N679), HSEST_1671 (A0A897NRZ9)
  (R)-4-phosphopantoate + beta-alanine + ATP = (R)-4'-phosphopantothenate + AMP + diphosphate + H(+) [RHEA:27930]
Member: pantoate kinase (EC 2.7.1.169). Genes: HSR122_0740 (A0A897N9Z1), HSEST_1672 (A0A897NUI9)
  (R)-pantoate + ATP = (R)-4-phosphopantoate + ADP + H(+) [RHEA:28246]
Member: GTP-dependent dephospho-CoA kinase (EC 2.7.1.237). Genes: HSR122_2313 (A0A897NBC1), HSEST_0589 (A0A897NVI3)
  3'-dephospho-CoA + GTP = GDP + CoA + H(+) [RHEA:61156]
Member: 2-dehydropantoate 2-reductase (EC 1.1.1.169). Genes: apbA (HSEST_1367, A0A897NW55)
  (R)-pantoate + NAD(+) = 2-dehydropantoate + NADH + H(+) [RHEA:61292]
  (R)-pantoate + NADP(+) = 2-dehydropantoate + NADPH + H(+) [RHEA:16233]
